Cell cycle - Caulobacter - Rhizobium etli bv. mimosae Mim1
KEGG pathway rel04112
Organism: Rhizobium etli bv. mimosae Mim1 (Prokaryotes > Bacteria > Alphaproteobacteria > Rhizobium)
Genes are placed on KEGG's reference pathway by orthology. The organism may not use every step.
Class: Cellular Processes > Cell growth and death

Interactions and regulation (reference wiring, genes placed by orthology)
REMIM1_CH01302 [pleC]/REMIM1_CH02460 [pleC] activates pleD by phosphorylation.
REMIM1_CH01302 [pleC]/REMIM1_CH02460 [pleC] inhibits divK by dephosphorylation.
REMIM1_CH01302 [pleC]/REMIM1_CH02460 [pleC] binds REMIM1_CH01259 [divJ].
divK inhibits REMIM1_CH02337 [cckA].
REMIM1_CH02337 [cckA] activates REMIM1_CH03396 [chpT] by phosphorylation.
REMIM1_CH03396 [chpT] activates ctrA by phosphorylation.
REMIM1_CH03396 [chpT] inhibits REMIM1_CH03646 [cpdR]/REMIM1_CH03884 [cpdR] by phosphorylation.
ctrA induces expression of divK, ftsQ, ftsZ-1/ftsZ-2, ftsA, ftsW, murG, ccrM, REMIM1_CH00209 [flp]/REMIM1_CH03847 [flp] and pleD.
REMIM1_CH01259 [divJ] activates divK and pleD by phosphorylation.
dnaA induces expression of dnaB.
lon inhibits ccrM.
The complex of clpP-1/clpP-2/clpP-3 + clpX inhibits ctrA.
The complex of clpP-1/clpP-2/clpP-3 + clpX inhibits REMIM1_CH03646 [cpdR]/REMIM1_CH03884 [cpdR].

Genes
lon (REMIM1_CH01607): ATP-dependent protease La [K01338; EC 3.4.21.53]
clpP-1 (REMIM1_CH01425): ATP-dependent Clp protease proteolytic subunit 1 [K01358; EC 3.4.21.92]
clpP-2 (REMIM1_CH01605): ATP-dependent Clp protease proteolytic subunit 2 [K01358; EC 3.4.21.92]
clpP-3 (REMIM1_CH03114): ATP-dependent Clp protease proteolytic subunit 3 [K01358; EC 3.4.21.92]
dnaA (REMIM1_CH00364): chromosomal replication initiation protein DnaA [K02313]
dnaB (REMIM1_CH01448): replicative DNA helicase [K02314; EC 5.6.2.3]
pleD (REMIM1_CH01656): response regulator PleD [K02488; EC 2.7.7.65]
murG (REMIM1_CH02895): undecaprenyldiphospho-muramoylpentapeptide beta-N-acetylglucosaminyltransferase [K02563; EC 2.4.1.227]
REMIM1_CH00209: Flp/Fap pilin component protein [K02651]
REMIM1_CH03847: Flp/Fap pilin component protein [K02651]
ftsZ-1 (REMIM1_CH02661): cell division protein FtsZ 1 [K03531]
ftsZ-2 (REMIM1_CH02888): cell division protein FtsZ 2 [K03531]
clpX (REMIM1_CH01606): ATP-dependent Clp protease ATP-binding subunit [K03544]
ftsW (REMIM1_CH02896): cell division protein FtsW [K03588; EC 2.4.99.28]
ftsQ (REMIM1_CH02890): cell division protein FtsQ [K03589]
ftsA (REMIM1_CH02889): cell division protein FtsA [K03590]
REMIM1_CH01302: sensor histidine kinase protein [K07716; EC 2.7.13.3]
REMIM1_CH02460: sensor histidine kinase protein [K07716; EC 2.7.13.3]
REMIM1_CH01259: sensor histidine kinase protein [K11357; EC 2.7.13.3]
divK (REMIM1_CH01655): polar-differentiation response regulator DivK [K11443]
REMIM1_CH01977: Zn-dependent metallopeptidase protein [K11749; EC 3.4.24.-]
ccrM (REMIM1_CH01016): site-specific (adenine-specific) DNA-methyltransferase [K13581; EC 2.1.1.72]
ctrA (REMIM1_CH03394): cell cycle response regulator CtrA [K13584]
REMIM1_CH02337: sensor histidine kinase/response regulator hybrid protein [K13587; EC 2.7.13.3]
REMIM1_CH03396: hypothetical protein [K13588]
REMIM1_CH03646: response regulator protein [K13589]
REMIM1_CH03884: response regulator protein [K13589]
